LPS lipid A biosynthesis in Dokdonia sinensis

Class: Bacterial outer membrane biogenesis. Proteins placed by automatic annotation (unreviewed entries).

Member: UDP-3-O-(3-hydroxymyristoyl)glucosamine N-acyltransferase (EC 2.3.1.191). Genes: lpxD (EAX61_11445, A0A3M0FXW5)
  a UDP-3-O-[(3R)-3-hydroxyacyl]-alpha-D-glucosamine + a (3R)-hydroxyacyl-[ACP] = a UDP-2-N,3-O-bis[(3R)-3-hydroxyacyl]-alpha-D-glucosamine + holo-[ACP] + H(+) [RHEA:53836]
